L-tryptophan biosynthesis in Cerasibacillus quisquiliarum

Class: Amino-acid biosynthesis. Proteins placed by automatic annotation (unreviewed entries).

Sub-pathway: L-tryptophan from chorismate
Step 5 of 5: tryptophan synthase (EC 4.2.1.20). Genes: trpB (CQU01_02140, A0A511UTQ6)
  (1S,2R)-1-C-(indol-3-yl)glycerol 3-phosphate + L-serine = D-glyceraldehyde 3-phosphate + L-tryptophan + H2O [RHEA:10532]
